Organism: Zunongwangia atlantica 22II14-10F7. Proteins placed by automatic annotation (unreviewed entries).

Sub-pathway: CMP-3-deoxy-D-manno-octulosonate from 3-deoxy-D-manno-octulosonate and CTP
Step 1 of 1: 3-deoxy-manno-octulosonate cytidylyltransferase (EC 2.7.7.38). Genes: kdsB (IIF7_16347, A0A1Y1T138)
  3-deoxy-alpha-D-manno-oct-2-ulosonate + CTP = CMP-3-deoxy-beta-D-manno-octulosonate + diphosphate [RHEA:23448]

Pathway: CMP-3-deoxy-D-manno-octulosonate biosynthesis (nucleotide-sugar biosynthesis) in Zunongwangia atlantica 22II14-10F7.
